Pathway: Lysine biosynthesis - Humisphaera borealis
KEGG pathway hbs00300
Organism: Humisphaera borealis (Prokaryotes > Bacteria > Planctomycetota > Humisphaera)
Derived from the reference map by orthology, which does not show that the pathway is active here.
Class: Metabolism > Amino acid metabolism

Lysine biosynthesis, DAP aminotransferase pathway, aspartate => lysine (module M00527, complete in this genome)
1) L-Aspartate => 4-Phospho-L-aspartate. ATP + L-Aspartate <=> ADP + 4-Phospho-L-aspartate (R00480, EC 2.7.2.4). Catalysed by aspartate kinase: IPV69_17570.
2) 4-Phospho-L-aspartate => L-Aspartate 4-semialdehyde. L-Aspartate 4-semialdehyde + Orthophosphate + NADP+ <=> 4-Phospho-L-aspartate + NADPH + H+ (R02291, EC 1.2.1.11). Catalysed by aspartate-semialdehyde dehydrogenase: IPV69_12605.
3) L-Aspartate 4-semialdehyde => (2S,4S)-4-Hydroxy-2,3,4,5-tetrahydrodipicolinate. L-Aspartate 4-semialdehyde + Pyruvate <=> (2S,4S)-4-Hydroxy-2,3,4,5-tetrahydrodipicolinate + H2O (R10147, EC 4.3.3.7). Catalysed by 4-hydroxy-tetrahydrodipicolinate synthase: IPV69_07155.
4) (2S,4S)-4-Hydroxy-2,3,4,5-tetrahydrodipicolinate => 2,3,4,5-Tetrahydrodipicolinate. 2,3,4,5-Tetrahydrodipicolinate + NAD+ + H2O <=> (2S,4S)-4-Hydroxy-2,3,4,5-tetrahydrodipicolinate + NADH + H+ (R04198, EC 1.17.1.8). Catalysed by 4-hydroxy-tetrahydrodipicolinate reductase: IPV69_18635. Alternatively: 2,3,4,5-Tetrahydrodipicolinate + NADP+ + H2O <=> (2S,4S)-4-Hydroxy-2,3,4,5-tetrahydrodipicolinate + NADPH + H+ (R04199, EC 1.17.1.8). Catalysed by 4-hydroxy-tetrahydrodipicolinate reductase: IPV69_18635.
5) 2,3,4,5-Tetrahydrodipicolinate <=> LL-2,6-Diaminoheptanedioate. LL-2,6-Diaminoheptanedioate + 2-Oxoglutarate <=> 2,3,4,5-Tetrahydrodipicolinate + L-Glutamate + H2O (R07613, EC 2.6.1.83). Catalysed by LL-diaminopimelate aminotransferase: IPV69_25435.
6) LL-2,6-Diaminoheptanedioate <=> meso-2,6-Diaminoheptanedioate (R02735, EC 5.1.1.7). Catalysed by diaminopimelate epimerase: IPV69_14235.
7) meso-2,6-Diaminoheptanedioate => L-Lysine. meso-2,6-Diaminoheptanedioate <=> L-Lysine + CO2 (R00451, EC 4.1.1.20). Catalysed by diaminopimelate decarboxylase: lysA (IPV69_14520).

Further reactions
2-Oxoadipate <=> L-2-Aminoadipate. L-2-Aminoadipate + 2-Oxoglutarate <=> 2-Oxoadipate + L-Glutamate (R01939, EC 2.6.1.39). Catalysed by 2-aminoadipate transaminase: IPV69_14505.
N-Succinyl-2-L-amino-6-oxoheptanedioate <=> N-Succinyl-LL-2,6-diaminoheptanedioate. N-Succinyl-LL-2,6-diaminoheptanedioate + 2-Oxoglutarate <=> N-Succinyl-2-L-amino-6-oxoheptanedioate + L-Glutamate (R04475, EC 2.6.1.17). Catalysed by acetylornithine/N-succinyldiaminopimelate aminotransferase: IPV69_07120.
meso-2,6-Diaminoheptanedioate => UDP-N-acetylmuramoyl-L-alanyl-gamma-D-glutamyl-meso-2,6-diaminopimelate. ATP + UDP-N-acetylmuramoyl-L-alanyl-D-glutamate + meso-2,6-Diaminoheptanedioate <=> ADP + Orthophosphate + UDP-N-acetylmuramoyl-L-alanyl-gamma-D-glutamyl-meso-2,6-diaminopimelate (R02788, EC 6.3.2.13). Catalysed by UDP-N-acetylmuramoyl-L-alanyl-D-glutamate--2,6-diaminopimelate ligase: IPV69_22740.
UDP-N-acetylmuramoyl-L-alanyl-gamma-D-glutamyl-meso-2,6-diaminopimelate => UDP-N-acetylmuramoyl-L-alanyl-D-glutamyl-6-carboxy-L-lysyl-D-alanyl-D-alanine. ATP + UDP-N-acetylmuramoyl-L-alanyl-gamma-D-glutamyl-meso-2,6-diaminopimelate + D-Alanyl-D-alanine <=> ADP + Orthophosphate + UDP-N-acetylmuramoyl-L-alanyl-D-glutamyl-6-carboxy-L-lysyl-D-alanyl-D-alanine (R04617, EC 6.3.2.10). Catalysed by UDP-N-acetylmuramoyl-tripeptide--D-alanyl-D-alanine ligase: IPV69_22735.
L-Homoserine <=> L-Aspartate 4-semialdehyde. L-Homoserine + NAD+ <=> L-Aspartate 4-semialdehyde + NADH + H+ (R01773, EC 1.1.1.3). Catalysed by homoserine dehydrogenase: IPV69_12665.
L-Homoserine <=> L-Aspartate 4-semialdehyde. L-Homoserine + NADP+ <=> L-Aspartate 4-semialdehyde + NADPH + H+ (R01775, EC 1.1.1.3). Catalysed by homoserine dehydrogenase: IPV69_12665.

Compounds on the reference map, across all species
Acetyl-CoA; 2-Oxoglutarate; L-Lysine; L-Aspartate; L-Homoserine; 2-Oxoadipate; L-Aspartate 4-semialdehyde; N6-(L-1,3-Dicarboxypropyl)-L-lysine; LL-2,6-Diaminoheptanedioate; meso-2,6-Diaminoheptanedioate; L-2-Aminoadipate; (R)-2-Hydroxybutane-1,2,4-tricarboxylate; 4-Phospho-L-aspartate; L-2-Amino-6-oxoheptanedioate; 2,3,4,5-Tetrahydrodipicolinate; (Z)-But-1-ene-1,2,4-tricarboxylate; L-2-Aminoadipate 6-semialdehyde; N6-Acetyl-LL-2,6-diaminoheptanedioate; N-Succinyl-LL-2,6-diaminoheptanedioate; N-Succinyl-2-L-amino-6-oxoheptanedioate; UDP-N-acetylmuramoyl-L-alanyl-gamma-D-glutamyl-meso-2,6-diaminopimelate; UDP-N-acetylmuramoyl-L-alanyl-D-glutamyl-6-carboxy-L-lysyl-D-alanyl-D-alanine; alpha-Aminoadipoyl-S-acyl enzyme; N-Acetyl-L-2-amino-6-oxopimelate; L-2-Aminoadipate adenylate; Homoisocitrate; L-Pyrrolysine; LysW-gamma-L-alpha-aminoadipate; LysW-gamma-L-alpha-aminoadipyl 6-phosphate; LysW-gamma-L-alpha-aminoadipate 6-semialdehyde; LysW-gamma-L-lysine; (2S,4S)-4-Hydroxy-2,3,4,5-tetrahydrodipicolinate; (2R,3R)-3-Methylornithine; (2R,3R)-3-Methylornithinyl-N6-lysine; (2R,3R)-3-Methylglutamyl-5-semialdehyde-N6-lysine

Modules complete in this genome
Lysine biosynthesis, DAP aminotransferase pathway, aspartate => lysine (M00527)

Related pathways
Glycolysis / Gluconeogenesis; Citrate cycle (TCA cycle); Alanine, aspartate and glutamate metabolism; Glycine, serine and threonine metabolism; Lysine degradation; Peptidoglycan biosynthesis; Pyruvate metabolism
